# Phytohormone action > signalling peptides > NCRP (non-cysteine-rich-peptide) category

Organism: Avicennia marina
Source: MapMan bin assignment (PLAZA 5.0)

Phytohormone action > signalling peptides > NCRP (non-cysteine-rich-peptide) category > PIP/PIPL-peptide activity (4):
MSTRG.13233, MSTRG.22193, MSTRG.24409, MSTRG.7430

Phytohormone action > signalling peptides > NCRP (non-cysteine-rich-peptide) category > CLE-peptide activity (4):
MSTRG.13598, MSTRG.2159, MSTRG.2369, MSTRG.840

Phytohormone action > signalling peptides > NCRP (non-cysteine-rich-peptide) category > PNP-peptide activity (4):
MSTRG.11759, MSTRG.19683, MSTRG.2078, MSTRG.25857

Phytohormone action > signalling peptides > NCRP (non-cysteine-rich-peptide) category > phytosulfokine activity (6):
MSTRG.21061, MSTRG.18036, MSTRG.12898, MSTRG.6825, MSTRG.17729, MSTRG.2081

Phytohormone action > signalling peptides > NCRP (non-cysteine-rich-peptide) category > CEP-peptide activity (7):
MSTRG.1534, MSTRG.24321, MSTRG.24407, MSTRG.25005, MSTRG.25106, MSTRG.25454, MSTRG.2893

Phytohormone action > signalling peptides > NCRP (non-cysteine-rich-peptide) category > CIF-peptide activity (5):
- MSTRG.1030
- MSTRG.1226
- MSTRG.22227
- MSTRG.16377
- MSTRG.11473

Phytohormone action > signalling peptides > NCRP (non-cysteine-rich-peptide) category > IDL-peptide activity (6):
MSTRG.14714, MSTRG.15127, MSTRG.15848, MSTRG.27272, MSTRG.3494, MSTRG.7362

Phytohormone action > signalling peptides > NCRP (non-cysteine-rich-peptide) category > DVL/ROT-peptide activity (1):
- MSTRG.21203

Phytohormone action > signalling peptides > NCRP (non-cysteine-rich-peptide) category > TDL-peptide activity (3):
- MSTRG.27127
- MSTRG.16043
- MSTRG.8751

Phytohormone action > signalling peptides > NCRP (non-cysteine-rich-peptide) category > GLV/RGF/CLEL-peptide activity (9):
- MSTRG.15810
- MSTRG.7017
- MSTRG.25326
- MSTRG.12502
- MSTRG.6086
- MSTRG.21437
- MSTRG.22111
- MSTRG.4358
- MSTRG.11479

Phytohormone action > signalling peptides > NCRP (non-cysteine-rich-peptide) category > CLE-TDIF-peptide activity (7):
- MSTRG.12494
- MSTRG.18385
- MSTRG.21427
- MSTRG.27204
- MSTRG.8408
- MSTRG.8831
- MSTRG.9821

Identifier: 11.10.1
Parent bin: Phytohormone action > signalling peptides
Child terms with annotated genes: Phytohormone action > signalling peptides > NCRP (non-cysteine-rich-peptide) category > PIP/PIPL-peptide activity (4); Phytohormone action > signalling peptides > NCRP (non-cysteine-rich-peptide) category > CLE-peptide activity (4); Phytohormone action > signalling peptides > NCRP (non-cysteine-rich-peptide) category > PNP-peptide activity (4); Phytohormone action > signalling peptides > NCRP (non-cysteine-rich-peptide) category > phytosulfokine activity (6); Phytohormone action > signalling peptides > NCRP (non-cysteine-rich-peptide) category > CEP-peptide activity (7); Phytohormone action > signalling peptides > NCRP (non-cysteine-rich-peptide) category > CIF-peptide activity (5); Phytohormone action > signalling peptides > NCRP (non-cysteine-rich-peptide) category > IDL-peptide activity (6); Phytohormone action > signalling peptides > NCRP (non-cysteine-rich-peptide) category > DVL/ROT-peptide activity (1); Phytohormone action > signalling peptides > NCRP (non-cysteine-rich-peptide) category > TDL-peptide activity (3); Phytohormone action > signalling peptides > NCRP (non-cysteine-rich-peptide) category > GLV/RGF/CLEL-peptide activity (9); Phytohormone action > signalling peptides > NCRP (non-cysteine-rich-peptide) category > CLE-TDIF-peptide activity (7)
